IMP biosynthesis via de novo pathway in Monilinia fructicola

Class: Purine metabolism. Proteins placed by automatic annotation (unreviewed entries).

Sub-pathway: 5-amino-1-(5-phospho-D-ribosyl)imidazole from N(2)-formyl-N(1)-(5-phospho-D-ribosyl)glycinamide
Step 1 of 2: phosphoribosylformylglycinamidine synthase (EC 6.3.5.3). Genes: EYC84_005119 (A0A5M9K3V9)
  N(2)-formyl-N(1)-(5-phospho-beta-D-ribosyl)glycinamide + L-glutamine + ATP + H2O = 2-formamido-N(1)-(5-O-phospho-beta-D-ribosyl)acetamidine + L-glutamate + ADP + phosphate + H(+) [RHEA:17129]
Step 2 of 2: phosphoribosylformylglycinamidine cyclo-ligase (EC 6.3.3.1); phosphoribosylamine--glycine ligase (EC 6.3.4.13). Genes: EYC84_003364 (A0A5M9JU90)
  2-formamido-N(1)-(5-O-phospho-beta-D-ribosyl)acetamidine + ATP = 5-amino-1-(5-phospho-beta-D-ribosyl)imidazole + ADP + phosphate + H(+) [RHEA:23032]
  5-phospho-beta-D-ribosylamine + glycine + ATP = N(1)-(5-phospho-beta-D-ribosyl)glycinamide + ADP + phosphate + H(+) [RHEA:17453]

Sub-pathway: 5-amino-1-(5-phospho-D-ribosyl)imidazole-4-carboxylate from 5-amino-1-(5-phospho-D-ribosyl)imidazole (carboxylase route)
Step 1 of 1: phosphoribosylaminoimidazole carboxylase (EC 4.1.1.21). Genes: EYC84_005628 (A0A5M9K1U5)
  5-amino-1-(5-phospho-D-ribosyl)imidazole-4-carboxylate + H(+) = 5-amino-1-(5-phospho-beta-D-ribosyl)imidazole + CO2 [RHEA:10792]

Sub-pathway: 5-amino-1-(5-phospho-D-ribosyl)imidazole-4-carboxamide from 5-amino-1-(5-phospho-D-ribosyl)imidazole-4-carboxylate
Step 2 of 2: adenylosuccinate lyase (EC 4.3.2.2). Genes: EYC84_009518 (A0A5M9JA63)
  N(6)-(1,2-dicarboxyethyl)-AMP = fumarate + AMP [RHEA:16853]
  (2S)-2-[5-amino-1-(5-phospho-beta-D-ribosyl)imidazole-4-carboxamido]succinate = 5-amino-1-(5-phospho-beta-D-ribosyl)imidazole-4-carboxamide + fumarate [RHEA:23920]

Sub-pathway: N(1)-(5-phospho-D-ribosyl)glycinamide from 5-phospho-alpha-D-ribose 1-diphosphate
Step 1 of 2: amidophosphoribosyltransferase (EC 2.4.2.14). Genes: EYC84_000945 (A0A5M9JNF2)
  5-phospho-beta-D-ribosylamine + L-glutamate + diphosphate = 5-phospho-alpha-D-ribose 1-diphosphate + L-glutamine + H2O [RHEA:14905]

Not placed at a step:
Other members. Genes: EYC84_006228 (A0A5M9K768)
